A KEGG organism pathway
Organism: Gavialis gangeticus (Gharial) (Eukaryotes > Animals > Reptiles > Crocodylia)
Derived from the reference map by orthology, which does not show that the pathway is active here.

Reaction sequence 1:
Step 1: D-Mannose => D-Mannose 6-phosphate. ATP + D-Mannose <=> ADP + D-Mannose 6-phosphate (R01326, EC 2.7.1.1). Catalysed by hexokinase: HK3 (109289823), HK1 (109290990), HKDC1 (109290991), HK2 (109295498).
Step 2: D-Mannose 6-phosphate <=> D-Mannose 1-phosphate (R01818, EC 5.4.2.8). Catalysed by phosphomannomutase: PMM2 (109290751), PMM1 (109295940).
Step 3: D-Mannose 1-phosphate => GDP-mannose. GTP + D-Mannose 1-phosphate <=> Diphosphate + GDP-mannose (R00885, EC 2.7.7.13). Catalysed by mannose-1-phosphate guanylyltransferase: GMPPB (109288870), GMPPA (109301599).

Reaction sequence 2:
Step 1: GDP-mannose => GDP-4-dehydro-6-deoxy-D-mannose. GDP-mannose <=> GDP-4-dehydro-6-deoxy-D-mannose + H2O (R00888, EC 4.2.1.47). Catalysed by GDPmannose 4,6-dehydratase: GMDS (109301011).
Step 2: GDP-4-dehydro-6-deoxy-D-mannose => GDP-L-fucose. GDP-L-fucose + NADP+ <=> GDP-4-dehydro-6-deoxy-D-mannose + NADPH + H+ (R05692, EC 1.1.1.271). Catalysed by GDP-L-fucose synthase: GFUS (109305252).

Further reactions:
- D-Fructose => D-Fructose 6-phosphate. ATP + D-Fructose <=> ADP + D-Fructose 6-phosphate (R00760, EC 2.7.1.1). Catalysed by hexokinase: HK3, HK1, HKDC1, HK2.
- D-Fructose 6-phosphate => D-Fructose 1,6-bisphosphate. ATP + D-Fructose 6-phosphate <=> ADP + D-Fructose 1,6-bisphosphate (R00756, EC 2.7.1.11). Catalysed by 6-phosphofructokinase 1: PFKP (109291260), PFKL (109294417).
- D-Fructose 1,6-bisphosphate => D-Fructose 6-phosphate. D-Fructose 1,6-bisphosphate + H2O <=> D-Fructose 6-phosphate + Orthophosphate (R00762, EC 3.1.3.11). Catalysed by fructose-1,6-bisphosphatase I: 109297540, 109297541.
- D-Fructose 1,6-bisphosphate <=> D-Glyceraldehyde 3-phosphate. D-Fructose 1,6-bisphosphate <=> Glycerone phosphate + D-Glyceraldehyde 3-phosphate (R01068, EC 4.1.2.13). Catalysed by fructose-bisphosphate aldolase, class I: ALDOC (109293172).
- beta-D-Fructose 2,6-bisphosphate => D-Fructose 6-phosphate. beta-D-Fructose 2,6-bisphosphate + H2O <=> D-Fructose 6-phosphate + Orthophosphate (R00763, EC 3.1.3.46). Catalysed by 6-phosphofructo-2-kinase / fructose-2,6-biphosphatase 3: PFKFB3 (109292238); fructose-2,6-bisphosphatase: TIGAR (109296570); 6-phosphofructo-2-kinase / fructose-2,6-biphosphatase 2: PFKFB2 (109295267); 6-phosphofructo-2-kinase / fructose-2,6-biphosphatase 4: 109288876.
- D-Fructose 1-phosphate <=> Glycerone phosphate + D-Glyceraldehyde (R02568, EC 4.1.2.13). Catalysed by fructose-bisphosphate aldolase, class I: ALDOC.
- beta-D-Fructose 2,6-bisphosphate => beta-D-Fructose 6-phosphate. beta-D-Fructose 2,6-bisphosphate + H2O <=> beta-D-Fructose 6-phosphate + Orthophosphate (R02731, EC 3.1.3.46). Catalysed by 6-phosphofructo-2-kinase / fructose-2,6-biphosphatase 3: PFKFB3; fructose-2,6-bisphosphatase: TIGAR.
- D-Sorbitol <=> alpha-D-Glucose. D-Sorbitol + NADP+ <=> alpha-D-Glucose + NADPH + H+ (R01787, EC 1.1.1.21). Catalysed by aldehyde reductase: 109296252, 109296257.
- L-Fucose => L-Fucose 1-phosphate. ATP + L-Fucose <=> ADP + L-Fucose 1-phosphate (R03161, EC 2.7.1.52). Catalysed by fucokinase: FCSK (109289669).
- L-Fucose 1-phosphate <=> GDP-L-fucose. GTP + L-Fucose 1-phosphate <=> Diphosphate + GDP-L-fucose (R01951, EC 2.7.7.30). Catalysed by fucose-1-phosphate guanylyltransferase: 109305407.
- L-Fuconate => 2-Dehydro-3-deoxy-L-fuconate. L-Fuconate <=> 2-Dehydro-3-deoxy-L-fuconate + H2O (R03688, EC 4.2.1.68). Catalysed by L-fuconate dehydratase: ENOSF1 (109303748).

Compounds on the reference map, across all species:
D-Fructose 6-phosphate; D-Fructose; GDP-mannose; Glycerone phosphate; D-Glyceraldehyde 3-phosphate; D-Mannose; (S)-Lactate; L-Sorbose; alpha-D-Glucose; D-Mannose 6-phosphate; GDP-L-fucose; D-Fructose 1,6-bisphosphate; Mannitol; (S)-Lactaldehyde; Mannan; L-Rhamnose; D-Glyceraldehyde; D-Mannose 1-phosphate; D-Mannitol 1-phosphate; beta-D-Fructose 2,6-bisphosphate; D-Sorbitol; L-Rhamnulose; GDP-D-mannuronate; L-Fucose; D-Fructose 1-phosphate; Sorbitol 6-phosphate; L-Fuculose 1-phosphate; L-Rhamnulose 1-phosphate; GDP-4-dehydro-6-deoxy-D-mannose; Fructan; D-Allose; L-Fuconate; L-Fuculose; (Alginate)n; L-Rhamnonate; L-Rhamnofuranose; 1,4-beta-D-Mannan; Sorbose 1-phosphate; D-Allose 6-phosphate; GDP-6-deoxy-D-talose; L-Fucose 1-phosphate; L-Rhamnono-1,4-lactone; GDP-6-deoxy-D-mannose; beta-D-Fructose 2-phosphate; 2-Dehydro-3-deoxy-L-fuconate; 2-Dehydro-3-deoxy-L-rhamnonate; (beta-D-Mannuronate)n; Oligouronide with 4-deoxy-alpha-L-erythro-hex-4-enopyranuronosyl group; ADP-mannose; 2-(alpha-D-Mannosyl)-3-phosphoglycerate; 2-O-(alpha-D-Mannosyl)-D-glycerate; L-Fucono-1,5-lactone; D-Allulose 6-phosphate; 2,4-Diketo-3-deoxy-L-fuconate; beta-L-Fucopyranose

The pathway described above: Fructose and mannose metabolism - Gavialis gangeticus (Gharial)
KEGG pathway ggn00051
Class: Metabolism > Carbohydrate metabolism

Modules complete in this genome:
- GDP-L-Fuc biosynthesis, GDP-Man => GDP-L-Fuc (M01016)
- GDP-Man biosynthesis, Man => GDP-Man (M01015)

Related pathways:
- Glycolysis / Gluconeogenesis; Galactose metabolism; Ascorbate and aldarate metabolism; N-Glycan biosynthesis; Amino sugar and nucleotide sugar metabolism; Pyruvate metabolism
